Pathway: Cobalamin transport and metabolism - Streptomyces ferrugineus
KEGG pathway sfeu04980
Organism: Streptomyces ferrugineus (Prokaryotes > Bacteria > Actinomycetota > Streptomyces)
Derived from the reference map by orthology, which does not show that the pathway is active here.
Only part of this genome's gene assignments is listed here.
Class: Organismal Systems > Digestive system

Interactions and regulation (reference wiring, genes placed by orthology)
- IM697_36465 [MMAB] activates Cob(II)alamin by binding.
- Cobamide coenzyme activates scpA/IM697_31090 [MUT].
- Cobamide coenzyme binds meaB.
- meaB binds scpA/IM697_31090 [MUT].

Genes
- metH (IM697_14280): methionine synthase [K00548; EC 2.1.1.13]
- IM697_36465: cob(I)yrinic acid a,c-diamide adenosyltransferase [K00798; EC 2.5.1.17]
- IM697_31090: methylmalonyl-CoA mutase small subunit [K01847; EC 5.4.99.2]
- scpA (IM697_31095): methylmalonyl-CoA mutase [K01847; EC 5.4.99.2]
- meaB (IM697_31100): GTPase [K07588; EC 3.6.5.-]
- meaB (IM697_36380): GTPase [K07588; EC 3.6.5.-]
